Chorismate biosynthesis in Pseudodesulfovibrio aespoeensis Aspo-2

Class: Metabolic intermediate biosynthesis. Proteins placed by automatic annotation (unreviewed entries).

Sub-pathway: chorismate from D-erythrose 4-phosphate and phosphoenolpyruvate
Step 3 of 7: 3-dehydroquinate dehydratase (EC 4.2.1.10). Genes: aroQ (Daes_1571, E6VX78)
  3-dehydroquinate = 3-dehydroshikimate + H2O [RHEA:21096]
Step 4 of 7: shikimate dehydrogenase (NADP(+)) (EC 1.1.1.25). Genes: aroE (Daes_3168, E6VR76)
  shikimate + NADP(+) = 3-dehydroshikimate + NADPH + H(+) [RHEA:17737]
Step 5 of 7: shikimate kinase (EC 2.7.1.71). Genes: aroK (Daes_1305, E6VUS8), aroK (Daes_2842, E6VY24)
  shikimate + ATP = 3-phosphoshikimate + ADP + H(+) [RHEA:13121]
Step 6 of 7: 3-phosphoshikimate 1-carboxyvinyltransferase (EC 2.5.1.19). Genes: aroA (Daes_0953, E6VSI5)
  3-phosphoshikimate + phosphoenolpyruvate = 5-O-(1-carboxyvinyl)-3-phosphoshikimate + phosphate [RHEA:21256]
Step 7 of 7: chorismate synthase (EC 4.2.3.5). Genes: aroC (Daes_2070, E6VRP0)
  5-O-(1-carboxyvinyl)-3-phosphoshikimate = chorismate + phosphate [RHEA:21020]
